One subsystem of Lelliottia_amnigena_S28_bc28_testmultiplegenomes (TheMEMOLab/SalmonMicrobialGenomeAtlas_SMGA), a genome-scale metabolic model of Lelliottia amnigena: 9 reactions and 20 genes.

- L-alanine <-> D-alanine in the cytosol. Alanine Racemase (EC 5.1.1.1), encoded by Lelliottia_amnigena_S28_bc28__testmultiplegenomes.RAST.CDS.4347 or Lelliottia_amnigena_S28_bc28__testmultiplegenomes.RAST.CDS.2002.
- 2 D-alanine + ATP -> ADP + D-Alanyl-D-alanine + proton + hydrogenphosphate in the cytosol. D-alanine--D-alanine ligase (EC 6.3.2.4), encoded by Lelliottia_amnigena_S28_bc28__testmultiplegenomes.RAST.CDS.1395 or Lelliottia_amnigena_S28_bc28__testmultiplegenomes.RAST.CDS.1575.
- N(omega)-(L-Arginino)succinate <-> L-arginine + Fumarate in the cytosol. Argininosuccinate Lyase (EC 4.3.2.1), encoded by Lelliottia_amnigena_S28_bc28__testmultiplegenomes.RAST.CDS.2449.
- L-aspartate + ATP + L-citrulline -> AMP + N(omega)-(L-Arginino)succinate + proton + Diphosphate in the cytosol. Argininosuccinate Synthase (EC 6.3.4.5), encoded by Lelliottia_amnigena_S28_bc28__testmultiplegenomes.RAST.CDS.2915.
- L-aspartate + ATP + L-glutamine + Water -> AMP + L-asparagine + L-glutamate + proton + Diphosphate in the cytosol. Asparagine Synthase (Glutamine-Hydrolysing) (EC 6.3.5.4), encoded by Lelliottia_amnigena_S28_bc28__testmultiplegenomes.RAST.CDS.1056.
- L-asparagine + Water -> L-aspartate + Ammonium in the cytosol. L-Asparagine Amidohydrolase / Cyanoamino Acid Metabolism / Nitrogen Metabolism Ec:3.5.1.1 Ec:3.5.1.38, encoded by Lelliottia_amnigena_S28_bc28__testmultiplegenomes.RAST.CDS.534.
- L-aspartate + ATP + Ammonium -> AMP + L-asparagine + proton + Diphosphate in the cytosol. asparagine synthetase (EC 6.3.1.1, 6.3.5.4), encoded by Lelliottia_amnigena_S28_bc28__testmultiplegenomes.RAST.CDS.2332.
- L-aspartate -> Fumarate + Ammonium in the cytosol. L-aspartase (EC 4.3.1.1), encoded by Lelliottia_amnigena_S28_bc28__testmultiplegenomes.RAST.CDS.1920.
- 2-Oxoglutarate + L-aspartate <-> L-glutamate + Oxaloacetate in the cytosol. Aspartate Transaminase (EC 2.6.1.1), encoded by Lelliottia_amnigena_S28_bc28__testmultiplegenomes.RAST.CDS.3441 or Lelliottia_amnigena_S28_bc28__testmultiplegenomes.RAST.CDS.2001 or (Lelliottia_amnigena_S28_bc28__testmultiplegenomes.RAST.CDS.1305 or Lelliottia_amnigena_S28_bc28__testmultiplegenomes.RAST.CDS.1155 or Lelliottia_amnigena_S28_bc28__testmultiplegenomes.RAST.CDS.1156 or Lelliottia_amnigena_S28_bc28__testmultiplegenomes.RAST.CDS.793 or Lelliottia_amnigena_S28_bc28__testmultiplegenomes.RAST.CDS.87 or Lelliottia_amnigena_S28_bc28__testmultiplegenomes.RAST.CDS.794 or Lelliottia_amnigena_S28_bc28__testmultiplegenomes.RAST.CDS.1292 or Lelliottia_amnigena_S28_bc28__testmultiplegenomes.RAST.CDS.1721).

Subsystem: Alanine and aspartate metabolism